3-deoxy-D-manno-octulosonate biosynthesis in Leptospira borgpetersenii serovar Hardjo-bovis str. JB197

Class: Carbohydrate biosynthesis. Proteins placed by automatic annotation (unreviewed entries).

Sub-pathway: 3-deoxy-D-manno-octulosonate from D-ribulose 5-phosphate
Step 2 of 3: 3-deoxy-8-phosphooctulonate synthase (EC 2.5.1.55). Genes: kdsA (LBJ_1450, Q04SU7)
  D-arabinose 5-phosphate + phosphoenolpyruvate + H2O = 3-deoxy-alpha-D-manno-2-octulosonate-8-phosphate + phosphate [RHEA:14053]
